A KEGG organism pathway
Organism: Pseudodesulfovibrio mercurii (Prokaryotes > Bacteria > Thermodesulfobacteriota > Pseudodesulfovibrio)
Derived from the reference map by orthology, which does not show that the pathway is active here.
Only part of this genome's gene assignments is listed here.

## Reaction sequence 1
1. L-Aspartate => 4-Phospho-L-aspartate. ATP + L-Aspartate <=> ADP + 4-Phospho-L-aspartate (R00480, EC 2.7.2.4). Catalysed by aspartate kinase: DND132_0353.
2. 4-Phospho-L-aspartate => L-Aspartate 4-semialdehyde. L-Aspartate 4-semialdehyde + Orthophosphate + NADP+ <=> 4-Phospho-L-aspartate + NADPH + H+ (R02291, EC 1.2.1.11). Catalysed by aspartate-semialdehyde dehydrogenase: DND132_0715.
3. L-Aspartate 4-semialdehyde => (2S,4S)-4-Hydroxy-2,3,4,5-tetrahydrodipicolinate. L-Aspartate 4-semialdehyde + Pyruvate <=> (2S,4S)-4-Hydroxy-2,3,4,5-tetrahydrodipicolinate + H2O (R10147, EC 4.3.3.7). Catalysed by 4-hydroxy-tetrahydrodipicolinate synthase: DND132_0527.
4. (2S,4S)-4-Hydroxy-2,3,4,5-tetrahydrodipicolinate => 2,3,4,5-Tetrahydrodipicolinate. 2,3,4,5-Tetrahydrodipicolinate + NAD+ + H2O <=> (2S,4S)-4-Hydroxy-2,3,4,5-tetrahydrodipicolinate + NADH + H+ (R04198, EC 1.17.1.8). Catalysed by 4-hydroxy-tetrahydrodipicolinate reductase: DND132_0283. Alternatively: 2,3,4,5-Tetrahydrodipicolinate + NADP+ + H2O <=> (2S,4S)-4-Hydroxy-2,3,4,5-tetrahydrodipicolinate + NADPH + H+ (R04199, EC 1.17.1.8). Catalysed by 4-hydroxy-tetrahydrodipicolinate reductase: DND132_0283.
5. 2,3,4,5-Tetrahydrodipicolinate <=> LL-2,6-Diaminoheptanedioate. LL-2,6-Diaminoheptanedioate + 2-Oxoglutarate <=> 2,3,4,5-Tetrahydrodipicolinate + L-Glutamate + H2O (R07613, EC 2.6.1.83). Catalysed by LL-diaminopimelate aminotransferase: DND132_0460.
6. LL-2,6-Diaminoheptanedioate <=> meso-2,6-Diaminoheptanedioate (R02735, EC 5.1.1.7). Catalysed by diaminopimelate epimerase: DND132_1898.
7. meso-2,6-Diaminoheptanedioate => L-Lysine. meso-2,6-Diaminoheptanedioate <=> L-Lysine + CO2 (R00451, EC 4.1.1.20). Catalysed by diaminopimelate decarboxylase: DND132_0468.

## Reaction sequence 2 (genes listed for only part of it)
1. L-Aspartate => 4-Phospho-L-aspartate. Reaction R00480 (DND132_0353), as in step 1 of reaction sequence 1.
2. 4-Phospho-L-aspartate => L-Aspartate 4-semialdehyde. Reaction R02291 (DND132_0715), as in step 2 of reaction sequence 1.
3. L-Aspartate 4-semialdehyde => (2S,4S)-4-Hydroxy-2,3,4,5-tetrahydrodipicolinate. Reaction R10147 (DND132_0527), as in step 3 of reaction sequence 1.
4. (2S,4S)-4-Hydroxy-2,3,4,5-tetrahydrodipicolinate => 2,3,4,5-Tetrahydrodipicolinate. Reaction R04198 (DND132_0283), as in step 4 of reaction sequence 1. Alternatively: Reaction R04199 (DND132_0283), as in step 4 of reaction sequence 1.
5. 2,3,4,5-Tetrahydrodipicolinate => N-Succinyl-2-L-amino-6-oxoheptanedioate. Reaction R04365.
6. N-Succinyl-2-L-amino-6-oxoheptanedioate <=> N-Succinyl-LL-2,6-diaminoheptanedioate. N-Succinyl-LL-2,6-diaminoheptanedioate + 2-Oxoglutarate <=> N-Succinyl-2-L-amino-6-oxoheptanedioate + L-Glutamate (R04475, EC 2.6.1.17). Catalysed by acetylornithine/N-succinyldiaminopimelate aminotransferase: DND132_0492.
7. N-Succinyl-LL-2,6-diaminoheptanedioate => LL-2,6-Diaminoheptanedioate. N-Succinyl-LL-2,6-diaminoheptanedioate + H2O <=> Succinate + LL-2,6-Diaminoheptanedioate (R02734, EC 3.5.1.18). Catalysed by succinyl-diaminopimelate desuccinylase: DND132_0518.
8. LL-2,6-Diaminoheptanedioate <=> meso-2,6-Diaminoheptanedioate. Reaction R02735 (DND132_1898), as in step 6 of reaction sequence 1.
9. meso-2,6-Diaminoheptanedioate => L-Lysine. Reaction R00451 (DND132_0468), as in step 7 of reaction sequence 1.

## Further reactions
meso-2,6-Diaminoheptanedioate => UDP-N-acetylmuramoyl-L-alanyl-gamma-D-glutamyl-meso-2,6-diaminopimelate. ATP + UDP-N-acetylmuramoyl-L-alanyl-D-glutamate + meso-2,6-Diaminoheptanedioate <=> ADP + Orthophosphate + UDP-N-acetylmuramoyl-L-alanyl-gamma-D-glutamyl-meso-2,6-diaminopimelate (R02788, EC 6.3.2.13). Catalysed by UDP-N-acetylmuramoyl-L-alanyl-D-glutamate--2,6-diaminopimelate ligase: DND132_1640.
UDP-N-acetylmuramoyl-L-alanyl-gamma-D-glutamyl-meso-2,6-diaminopimelate => UDP-N-acetylmuramoyl-L-alanyl-D-glutamyl-6-carboxy-L-lysyl-D-alanyl-D-alanine. ATP + UDP-N-acetylmuramoyl-L-alanyl-gamma-D-glutamyl-meso-2,6-diaminopimelate + D-Alanyl-D-alanine <=> ADP + Orthophosphate + UDP-N-acetylmuramoyl-L-alanyl-D-glutamyl-6-carboxy-L-lysyl-D-alanyl-D-alanine (R04617, EC 6.3.2.10). Catalysed by UDP-N-acetylmuramoyl-tripeptide--D-alanyl-D-alanine ligase: DND132_1641.
L-Homoserine <=> L-Aspartate 4-semialdehyde. L-Homoserine + NAD+ <=> L-Aspartate 4-semialdehyde + NADH + H+ (R01773, EC 1.1.1.3). Catalysed by homoserine dehydrogenase: DND132_0582.
L-Homoserine <=> L-Aspartate 4-semialdehyde. L-Homoserine + NADP+ <=> L-Aspartate 4-semialdehyde + NADPH + H+ (R01775, EC 1.1.1.3). Catalysed by homoserine dehydrogenase: DND132_0582.

Name of this pathway: Lysine biosynthesis - Pseudodesulfovibrio mercurii
KEGG pathway ddn00300
Class: Metabolism > Amino acid metabolism

## Modules complete in this genome
Lysine biosynthesis, DAP aminotransferase pathway, aspartate => lysine (M00527)
